Organism: Schistocephalus solidus. Proteins placed by automatic annotation (unreviewed entries).

Sub-pathway: protoheme from protoporphyrin-IX
Step 1 of 1: protoporphyrin ferrochelatase (EC 4.98.1.1). Genes: SSLN_LOCUS16749 (A0A3P7EZF8)
  heme b + 2 H(+) = protoporphyrin IX + Fe(2+) [RHEA:22584]

Pathway: protoheme biosynthesis (porphyrin-containing compound metabolism) in Schistocephalus solidus.
